One subsystem of EMBL GEMs Segniliparus rotundus DSM 44985, a genome-scale metabolic model of Segniliparus rotundus DSM 44985: 4 reactions and 2 genes.
The model file names no subsystems; reactions are grouped by the subsystem or pathway that their identifiers have in BiGG, VMH, KEGG or MetaCyc, so a group may be only a fragment of its pathway.

1. 3 4 dihydroxyphenylacetate 2 3 dioxygenase, EC 1.13.11.15
   O2 + 3-4-Dihydroxyphenylacetate => H+ + 2-Hydroxy-5-carboxymethylmuconate-Semialdehyde  (cytosol)

2. 5 carboxy 2 oxohept 3 enedioate decarboxylation
   H+ + 5-Carboxy-2-oxohept-3-enedioate => CO2 + 2-Hydroxyhepta-2-4-dienedioate  (cytosol)
   Genes: WP_013138973.1 or WP_013139314.1

3. 2hh24dd hydratase
   H2O + 2-Hydroxyhepta-2-4-dienedioate => 4-Hydroxy-2-ketopimelate  (cytosol)

4. 4h2kpi Lyase, EC 4.1.2.52
   4-Hydroxy-2-ketopimelate => Pyruvate + Succinic semialdehyde  (cytosol)

Genes: WP_013138973.1, WP_013139314.1

Subsystem: 4 hydroxyphenylacetate catabolism